MapMan bin: RNA processing > organelle machinery > pre-RNA splicing > plastidial RNA splicing > mRNA processing factor (SOT5)
Species: Chenopodium quinoa
Database: MapMan bin assignment (MapMan store resource 546)
Identifier: 16.6.1.1.19
Parent bin: RNA processing > organelle machinery > pre-RNA splicing > plastidial RNA splicing

Genes assigned to this bin (3):
- aur62003548-ra
- aur62014930-ra
- aur62017862-ra
